One subsystem of EMBL GEMs Streptomyces griseochromogenes ATCC 14511, a genome-scale metabolic model of Streptomyces griseochromogenes ATCC 14511: 51 reactions and 43 genes.
The model file names no subsystems; reactions are grouped by the subsystem or pathway that their identifiers have in BiGG, VMH, KEGG or MetaCyc, so a group may be only a fragment of its pathway.

reaction | equation | compartment | EC | gene rule | PMID
Acyl-CoA dehydrogenase (butanoyl-CoA) | Butanoyl-CoA + FAD <=> Crotonoyl-CoA + FADH2 | cytosol | 1.3.99.3 | WP_067299203.1 or WP_067299255.1 or WP_067302272.1 or WP_067305944.1 or WP_067307917.1 or WP_067309703.1 or WP_067312828.1 or WP_067313436.1 or WP_067315214.1 | -
3-hydroxyacyl-CoA dehydratase (3-hydroxybutanoyl-CoA) | (S)-3-Hydroxybutanoyl-CoA <=> Crotonoyl-CoA + H2O | cytosol | 4.2.1.55 | WP_067300037.1 or WP_067300953.1 or WP_067302477.1 or WP_067309631.1 or WP_067315771.1 | -
Acyl-CoA dehydrogenase (hexanoyl-CoA) | FAD + Hexanoyl-CoA (n-C6:0CoA) <=> FADH2 + Trans-Hex-2-enoyl-CoA | cytosol | 1.3.99.3 | WP_067299203.1 or WP_067299255.1 or WP_067302272.1 or WP_067305944.1 or WP_067307917.1 or WP_067309703.1 or WP_067312828.1 or WP_067313436.1 or WP_067315214.1 | -
3-hydroxyacyl-CoA dehydratase (3-hydroxyhexanoyl-CoA) | (S)-3-Hydroxyhexanoyl-CoA <=> H2O + Trans-Hex-2-enoyl-CoA | cytosol | 4.2.1.74 | WP_067300037.1 or WP_067300953.1 or WP_067302477.1 or WP_067309631.1 or WP_067313092.1 or WP_067315771.1 | -
Acyl-CoA dehydrogenase (octanoyl-CoA) | FAD + Octanoyl-CoA (n-C8:0CoA) <=> FADH2 + Trans-Oct-2-enoyl-CoA | cytosol | 1.3.99.3 | WP_067299203.1 or WP_067299255.1 or WP_067302272.1 or WP_067307917.1 or WP_067309703.1 or WP_067312828.1 or WP_067313436.1 or WP_067315214.1 | -
3-hydroxyacyl-CoA dehydratase (3-hydroxyoctanoyl-CoA) | (S)-3-Hydroxyoctanoyl-CoA <=> H2O + Trans-Oct-2-enoyl-CoA | cytosol | 4.2.1.74 | WP_067300037.1 or WP_067300953.1 or WP_067302477.1 or WP_067309631.1 or WP_067313092.1 or WP_067315771.1 | -
Acyl-CoA dehydrogenase (dodecanoyl-CoA) | Dodecanoyl-CoA (n-C12:0CoA) + FAD => Trans-Dodec-2-enoyl-CoA + FADH2 | cytosol | 1.3.99.3 | WP_067299203.1 or WP_067299255.1 or WP_067302272.1 or WP_067307917.1 or WP_067309703.1 or WP_067312828.1 or WP_067313436.1 or WP_067315214.1 | -
3-hydroxyacyl-CoA dehydratase (3-hydroxydodecanoyl-CoA) | (S)-3-Hydroxydodecanoyl-CoA <=> Trans-Dodec-2-enoyl-CoA + H2O | cytosol | 4.2.1.74 | WP_067300953.1 or WP_067302477.1 or WP_067309631.1 or WP_067315771.1 | -
Acyl-CoA dehydrogenase (tetradecanoyl-CoA) | FAD + Tetradecanoyl-CoA (n-C14:0CoA) <=> FADH2 + Trans-Tetradec-2-enoyl-CoA | cytosol | 1.3.99.3 | WP_067299203.1 or WP_067299255.1 or WP_067302272.1 or WP_067307917.1 or WP_067309703.1 or WP_067312828.1 or WP_067313436.1 or WP_067315214.1 | -
3-cis-2-trans-enoyl-CoA isomerase | Tetradecenoyl-CoA (n-C14:1CoA) <=> Trans-Tetradec-2-enoyl-CoA | cytosol | 5.3.3.8 | WP_067300953.1 or WP_067309631.1 or WP_067315771.1 | -
3-hydroxyacyl-CoA dehydratase (3-hydroxytetradecanoyl-CoA) | (S)-3-Hydroxytetradecanoyl-CoA <=> H2O + Trans-Tetradec-2-enoyl-CoA | cytosol | 4.2.1.74 | WP_067300037.1 or WP_067300953.1 or WP_067302477.1 or WP_067309631.1 or WP_067313092.1 or WP_067315771.1 | -
Acyl-CoA dehydrogenase (octadecanoyl-CoA) | FAD + Stearoyl-CoA (n-C18:0CoA) <=> FADH2 + Trans-Octadec-2-enoyl-CoA | cytosol | - | WP_067299203.1 or WP_067299255.1 or WP_067302272.1 or WP_067307917.1 or WP_067309703.1 or WP_067312828.1 or WP_067313436.1 or WP_067315214.1 | -
3-cis-2-trans-enoyl-CoA isomerase | Octadecenoyl-CoA (n-C18:1CoA) <=> Trans-Octadec-2-enoyl-CoA | cytosol | 5.3.3.8 | WP_067300953.1 or WP_067309631.1 or WP_067315771.1 | -
3-hydroxyacyl-CoA dehydratase (3-hydroxyoctadecanoyl-CoA) | (S)-3-Hydroxyoctadecanoyl-CoA <=> H2O + Trans-Octadec-2-enoyl-CoA | cytosol | 4.2.1.134 | WP_067300953.1 or WP_067302477.1 or WP_067309631.1 or WP_067315771.1 | -
3-cis-2-trans-enoyl-CoA isomerase | Hexadecenoyl-CoA (n-C16:1CoA) <=> Trans-Hexadec-2-enoyl-CoA | cytosol | 5.3.3.8 | WP_067300953.1 or WP_067309631.1 or WP_067315771.1 | -
Acyl-CoA dehydrogenase (hexadecanoyl-CoA) | FAD + Palmitoyl-CoA (n-C16:0CoA) <=> FADH2 + Trans-Hexadec-2-enoyl-CoA | cytosol | 1.3.99.3 | WP_067299203.1 or WP_067299255.1 or WP_067302272.1 or WP_067307917.1 or WP_067309703.1 or WP_067312828.1 or WP_067313436.1 or WP_067315214.1 | -
3-hydroxyacyl-CoA dehydratase (3-hydroxyhexadecanoyl-CoA) | (S)-3-Hydroxyhexadecanoyl-CoA <=> H2O + Trans-Hexadec-2-enoyl-CoA | cytosol | 4.2.1.74 | WP_067300037.1 or WP_067300953.1 or WP_067302477.1 or WP_067309631.1 or WP_067313092.1 or WP_067315771.1 | -
Acetyl-CoA C-acetyltransferase | 2 Acetyl-CoA <=> Acetoacetyl-CoA + CoA | cytosol | 2.3.1.9 | WP_067300698.1 or WP_067302480.1 or WP_067304190.1 or WP_067312003.1 or WP_067313429.1 or WP_067313903.1 or WP_067313964.1 or WP_067315283.1 | -
3-hydroxyacyl-CoA dehydrogenase (acetoacetyl-CoA) | Acetoacetyl-CoA + H+ + NADH <=> (S)-3-Hydroxybutanoyl-CoA + NAD+ | cytosol | 1.1.1.35 | WP_067300659.1 or WP_067302477.1 | -
3-hydroxyacyl-CoA dehydrogenase (acetoacetyl-CoA) | (S)-3-Hydroxybutanoyl-CoA + NAD+ => Acetoacetyl-CoA + H+ + NADH | cytosol | 1.1.1.35 | WP_067302477.1 | -
3-ketoacyl-CoA thiolase | Acetoacetyl-CoA + CoA => 2 Acetyl-CoA | cytosol | 2.3.1.9 | WP_067302480.1 or WP_067312003.1 | -
Acetyl-CoA C-acyltransferase (butanoyl-CoA) (r) | Acetyl-CoA + Butanoyl-CoA <=> 3-Oxohexanoyl-CoA + CoA | cytosol | 2.3.1.9 | WP_067302480.1 or WP_067312003.1 or WP_067313429.1 or WP_067315283.1 | -
3-hydroxyacyl-CoA dehydrogenase (3-oxohexanoyl-CoA) | 3-Oxohexanoyl-CoA + H+ + NADH <=> (S)-3-Hydroxyhexanoyl-CoA + NAD+ | cytosol | 1.1.1.35 | WP_067300659.1 or WP_067302477.1 | -
3-hydroxyacyl-CoA dehydrogenase (3-oxohexanoyl-CoA) | (S)-3-Hydroxyhexanoyl-CoA + NAD+ => 3-Oxohexanoyl-CoA + H+ + NADH | cytosol | 1.1.1.35 | WP_067302477.1 | -
Acetyl-CoA C-acyltransferase (hexanoyl-CoA) (r) | Acetyl-CoA + Hexanoyl-CoA (n-C6:0CoA) <=> 3-Oxooctanoyl-CoA + CoA | cytosol | 2.3.1.9 | WP_067302480.1 or WP_067312003.1 or WP_067313429.1 or WP_067315283.1 | -
3-hydroxyacyl-CoA dehydrogenase (3-oxooctanoyl-CoA) | 3-Oxooctanoyl-CoA + H+ + NADH <=> (S)-3-Hydroxyoctanoyl-CoA + NAD+ | cytosol | 1.1.1.35 | WP_067300659.1 or WP_067302477.1 | -
3-hydroxyacyl-CoA dehydrogenase (3-oxooctanoyl-CoA) | (S)-3-Hydroxyoctanoyl-CoA + NAD+ => 3-Oxooctanoyl-CoA + H+ + NADH | cytosol | 1.1.1.35 | WP_067302477.1 | -
Acetyl-CoA C-acyltransferase (octanoyl-CoA) (r) | Acetyl-CoA + Octanoyl-CoA (n-C8:0CoA) <=> 3-Oxodecanoyl-CoA + CoA | cytosol | 2.3.1.9 | WP_067302480.1 or WP_067312003.1 or WP_067313429.1 or WP_067315283.1 | -
3-hydroxyacyl-CoA dehydrogenase (3-oxodecanoyl-CoA) | 3-Oxodecanoyl-CoA + H+ + NADH <=> (S)-3-Hydroxydecanoyl-CoA + NAD+ | cytosol | 1.1.1.35 | WP_067300659.1 or WP_067302477.1 | -
3-hydroxyacyl-CoA dehydratase (3-hydroxydecanoyl-CoA) | (S)-3-Hydroxydecanoyl-CoA <=> Trans-Dec-2-enoyl-CoA + H2O | cytosol | 4.2.1.74 | WP_067300037.1 or WP_067300953.1 or WP_067302477.1 or WP_067309631.1 or WP_067313092.1 or WP_067315771.1 | -
Acyl-CoA dehydrogenase (decanoyl-CoA) | Decanoyl-CoA (n-C10:0CoA) + FAD <=> Trans-Dec-2-enoyl-CoA + FADH2 | cytosol | 1.3.99.3 | WP_067299203.1 or WP_067299255.1 or WP_067302272.1 or WP_067307917.1 or WP_067309703.1 or WP_067312828.1 or WP_067313436.1 or WP_067315214.1 | -
3-hydroxyacyl-CoA dehydrogenase (3-oxodecanoyl-CoA) | (S)-3-Hydroxydecanoyl-CoA + NAD+ => 3-Oxodecanoyl-CoA + H+ + NADH | cytosol | 1.1.1.35 | WP_067302477.1 | -
Acetyl-CoA C-acyltransferase (dodecanoyl-CoA) (r) | Acetyl-CoA + Dodecanoyl-CoA (n-C12:0CoA) <=> 3-Oxotetradecanoyl-CoA + CoA | cytosol | 2.3.1.9 | WP_067302480.1 or WP_067312003.1 or WP_067313429.1 or WP_067315283.1 | -
3-hydroxyacyl-CoA dehydrogenase (3-oxotetradecanoyl-CoA) | 3-Oxotetradecanoyl-CoA + H+ + NADH <=> (S)-3-Hydroxytetradecanoyl-CoA + NAD+ | cytosol | 1.1.1.35 | WP_067300659.1 or WP_067302477.1 | -
3-hydroxyacyl-CoA dehydrogenase (3-oxotetradecanoyl-CoA) | (S)-3-Hydroxytetradecanoyl-CoA + NAD+ => 3-Oxotetradecanoyl-CoA + H+ + NADH | cytosol | 1.1.1.35 | WP_067302477.1 | -
Acetyl-CoA C-acyltransferase (tetradecanoyl-CoA) (r) | Acetyl-CoA + Tetradecanoyl-CoA (n-C14:0CoA) <=> 3-Oxohexadecanoyl-CoA + CoA | cytosol | 2.3.1.9 | WP_067302480.1 or WP_067312003.1 or WP_067313429.1 or WP_067315283.1 | -
3-hydroxyacyl-CoA dehydrogenase (3-oxohexadecanoyl-CoA) | 3-Oxohexadecanoyl-CoA + H+ + NADH <=> (S)-3-Hydroxyhexadecanoyl-CoA + NAD+ | cytosol | 1.1.1.35 | WP_067300659.1 or WP_067302477.1 | -
3-hydroxyacyl-CoA dehydrogenase (3-oxohexadecanoyl-CoA) | (S)-3-Hydroxyhexadecanoyl-CoA + NAD+ => 3-Oxohexadecanoyl-CoA + H+ + NADH | cytosol | 1.1.1.35 | WP_067302477.1 | -
Acetyl-CoA acyltransferase (hexadecanoyl-CoA), (r) | 3-Oxooctadecanoyl-CoA + CoA <=> Acetyl-CoA + Palmitoyl-CoA (n-C16:0CoA) | cytosol | - | WP_067302480.1 or WP_067312003.1 or WP_067313429.1 | -
Acetyl-CoA carboxylase | Acetyl-CoA + ATP + Bicarbonate => ADP + H+ + Malonyl-CoA + Phosphate | cytosol | 6.4.1.2 | WP_067300034.1 and WP_099053201.1 | -
Malonyl-CoA-ACP transacylase | Acyl carrier protein + Malonyl-CoA <=> CoA + Malonyl-[acyl-carrier protein] | cytosol | 2.3.1.86 | WP_067299279.1 or WP_067308045.1 or WP_067314054.1 | -
Beta-ketoacyl-ACP synthase | Acetyl-ACP + H+ + Malonyl-[acyl-carrier protein] => Acyl carrier protein + Acetoacetyl-ACP + CO2 | cytosol | 2.3.1.86 | WP_067299277.1 or WP_067307205.1 or WP_067308058.1 or WP_067314059.1 or WP_067317906.1 or WP_079147104.1 or (WP_067302312.1 and WP_067314059.1) | -
Acetyl-CoA ACP transacylase | Acyl carrier protein + Acetyl-CoA <=> Acetyl-ACP + CoA | cytosol | 2.3.1.86 | WP_067302312.1 or WP_067307205.1 or WP_067308058.1 or WP_067314059.1 or WP_079147104.1 or (WP_067307205.1 and WP_067314058.1) or (WP_067311241.1 and WP_099053055.1) or (WP_067314058.1 and WP_099053055.1) | -
Beta-ketoacyl-ACP synthase (2) | Acetyl-CoA + H+ + Malonyl-[acyl-carrier protein] => Acetoacetyl-ACP + CO2 + CoA | cytosol | 2.3.1.180 | WP_067307205.1 or WP_067308058.1 or WP_067314059.1 or WP_099053055.1 or (WP_067302312.1 and WP_067314059.1) | -
3-hydroxy-myristoyl-ACP synthesis | Dodecanoyl-ACP (n-C12:0ACP) + 2 H+ + Malonyl-[acyl-carrier protein] + NADPH => (R)-3-Hydroxytetradecanoyl-[acyl-carrier protein] + Acyl carrier protein + CO2 + NADP+ | cytosol | - | (WP_067308048.1 and WP_067314059.1) or (WP_067302312.1 and WP_067312653.1 and WP_067314059.1) or (WP_067302312.1 and WP_067313073.1 and WP_067314059.1) or (WP_067302312.1 and WP_067314059.1 and WP_067317966.1) | -
Malonyl-ACP decarboxylase | H+ + Malonyl-[acyl-carrier protein] => Acetyl-ACP + CO2 | cytosol | 4.1.1.87 | WP_067307205.1 or WP_067308058.1 or WP_067314059.1 | -
Acetyl-CoA C-acyltransferase (decanoyl-CoA) (r) | 3-Oxododecanoyl-CoA + CoA => Acetyl-CoA + Decanoyl-CoA (n-C10:0CoA) | cytosol | 2.3.1.9 | WP_067302480.1 or WP_067312003.1 or WP_067313429.1 or WP_067315283.1 | -
3-hydroxyacyl-CoA dehydrogenase (3-oxododecanoyl-CoA) | 3-Oxododecanoyl-CoA + H+ + NADH <=> (S)-3-Hydroxydodecanoyl-CoA + NAD+ | cytosol | 1.1.1.35 | WP_067300659.1 or WP_067302477.1 | -
3-hydroxyacyl-CoA dehydrogenase (3-oxododecanoyl-CoA) | (S)-3-Hydroxydodecanoyl-CoA + NAD+ => 3-Oxododecanoyl-CoA + H+ + NADH | cytosol | 1.1.1.35 | WP_067302477.1 | -
3-hydroxyacyl-CoA dehydrogenase (3-oxooctadecanoyl-CoA), peroxisomal | 3-Oxooctadecanoyl-CoA + H+ + NADH <=> (S)-3-Hydroxyoctadecanoyl-CoA + NAD+ | cytosol | 1.1.1.35 | WP_067300659.1 or WP_067302477.1 | -
3-hydroxyacyl-CoA dehydrogenase (3-oxooctadecanoyl-CoA) | (S)-3-Hydroxyoctadecanoyl-CoA + NAD+ => 3-Oxooctadecanoyl-CoA + H+ + NADH | cytosol | 1.1.1.35 | WP_067302477.1 | -

Subsystem: Membrane Lipid Metabolism